Organism: Thermophagus xiamenensis. Proteins placed by automatic annotation (unreviewed entries).

Other members. Genes: efp (SAMN05444380_12112, A0A1I2E294)

Pathway: polypeptide chain elongation (protein biosynthesis) in Thermophagus xiamenensis.
